7,8-dihydroneopterin triphosphate biosynthesis in Sapientia aquatica

Class: Cofactor biosynthesis. Proteins placed by automatic annotation (unreviewed entries).

Sub-pathway: 7,8-dihydroneopterin triphosphate from GTP
Step 1 of 1: GTP cyclohydrolase I (EC 3.5.4.16). Genes: E2I14_01370 (A0A4R5W7H6)
  GTP + H2O = 7,8-dihydroneopterin 3'-triphosphate + formate + H(+) [RHEA:17473]
